GDP-alpha-D-mannose biosynthesis in Marinobacter maroccanus

Class: Nucleotide-sugar biosynthesis. Proteins placed by automatic annotation (unreviewed entries).

Sub-pathway: GDP-alpha-D-mannose from alpha-D-mannose 1-phosphate (GTP route)
Step 1 of 1: mannose-1-phosphate guanylyltransferase (EC 2.7.7.13); mannose-6-phosphate isomerase (EC 5.3.1.8). Genes: KEHDKFFH_13715 (A0A2S5Z899)
  alpha-D-mannose 1-phosphate + GTP + H(+) = GDP-alpha-D-mannose + diphosphate [RHEA:15229]
  D-mannose 6-phosphate = D-fructose 6-phosphate [RHEA:12356]
